Carnitine biosynthesis in Nyctibius bracteatus

Class: Amine and polyamine biosynthesis. Proteins placed by automatic annotation (unreviewed entries).

Member: trimethyllysine dioxygenase (EC 1.14.11.8). Genes: Tmlhe (NYCBRA_R04942, A0A7K8T1S9)
  N(6),N(6),N(6)-trimethyl-L-lysine + 2-oxoglutarate + O2 = (3S)-3-hydroxy-N(6),N(6),N(6)-trimethyl-L-lysine + succinate + CO2 [RHEA:14181]
Member: gamma-butyrobetaine dioxygenase (EC 1.14.11.1). Genes: Bbox1 (NYCBRA_R08890, A0A7K8SF91)
  4-(trimethylamino)butanoate + 2-oxoglutarate + O2 = carnitine + succinate + CO2 [RHEA:24028]
